Organism: Secale cereale
Source: MapMan bin assignment (PLAZA 5.0)

Genes assigned to this bin (2):
- GWHGASIY027117
- GWHGASIY035112

MapMan bin: RNA biosynthesis > RNA polymerase II-dependent transcription > transcription initiation > SNAP snRNA transcription factor complex > component SNAPC4
Identifier: 15.3.3.7.3
Parent bin: RNA biosynthesis > RNA polymerase II-dependent transcription > transcription initiation > SNAP snRNA transcription factor complex
